Organism: Mus musculus (translated from human by orthology)
Evidence: text mining, prediction, high-throughput screens or automatic expansion of pathway diagrams; not curated as such by hand

Text-mined or predicted regulation:
1. Egf (Pro-epidermal growth factor) acts on [this gene product] [BEL-Large-Corpus; PMID 17081983]
2. Transcription factors without a cited paper, each regulates transcription of [this gene product]: Atf1 [HOCOMOCO, ReMap, DoRothEA confidence C]; Cebpa, Ctcf, E2f4, Egr1, Ets1, Fos, Gata2, Hnf4a, Mitf, Stat1, Tal1 [PAZAR, DoRothEA confidence D]; Myc [RegNetwork, TRED, DoRothEA confidence D]; Rfx5 [JASPAR, ReMap, DoRothEA confidence C]; Znf263 [ARACNe-GTEx, PAZAR, DoRothEA confidence D]
3. Phosphorylation at Ser51 by Egf [BEL-Large-Corpus; PMID 17081983]

Target: Gnl1
Identifier: P36916
Protein name: Guanine nucleotide-binding protein-like 1